Pathway: Glycolysis / Gluconeogenesis - Jeotgalibaca arthritidis
KEGG pathway jar00010
Organism: Jeotgalibaca arthritidis (Prokaryotes > Bacteria > Bacilli > Jeotgalibaca)
The steps and any description are KEGG's general ones. This genome's genes are matched to them by orthology.
Class: Metabolism > Carbohydrate metabolism

## Glycolysis, core module involving three-carbon compounds (module M00002, complete in this genome)
(1) Glycerone phosphate <=> D-Glyceraldehyde 3-phosphate. D-Glyceraldehyde 3-phosphate <=> Glycerone phosphate (R01015, EC 5.3.1.1). Catalysed by triosephosphate isomerase (TIM): G7057_00425.
(2) D-Glyceraldehyde 3-phosphate <=> 3-Phospho-D-glyceroyl phosphate. D-Glyceraldehyde 3-phosphate + Orthophosphate + NAD+ <=> 3-Phospho-D-glyceroyl phosphate + NADH + H+ (R01061, EC 1.2.1.12). Catalysed by glyceraldehyde 3-phosphate dehydrogenase (phosphorylating): gap (G7057_00435).
(3) 3-Phospho-D-glyceroyl phosphate <=> 3-Phospho-D-glycerate. ATP + 3-Phospho-D-glycerate <=> ADP + 3-Phospho-D-glyceroyl phosphate (R01512, EC 2.7.2.3). Catalysed by phosphoglycerate kinase: G7057_00430.
(4) 3-Phospho-D-glycerate <=> 2-Phospho-D-glycerate. 2-Phospho-D-glycerate <=> 3-Phospho-D-glycerate (R01518, EC 5.4.2.12). Catalysed by 2,3-bisphosphoglycerate-independent phosphoglycerate mutase: G7057_00420.
(5) 2-Phospho-D-glycerate <=> Phosphoenolpyruvate. 2-Phospho-D-glycerate <=> Phosphoenolpyruvate + H2O (R00658, EC 4.2.1.11). Catalysed by enolase 1/2/3: eno (G7057_00415).
(6) Phosphoenolpyruvate => Pyruvate. ATP + Pyruvate <=> ADP + Phosphoenolpyruvate (R00200, EC 2.7.1.40). Catalysed by pyruvate kinase: pyk (G7057_10360).

## Pyruvate oxidation, pyruvate => acetyl-CoA (module M00307, complete in this genome)
(1) Pyruvate + Thiamin diphosphate => 2-(alpha-Hydroxyethyl)thiamine diphosphate. Pyruvate + Thiamin diphosphate <=> 2-(alpha-Hydroxyethyl)thiamine diphosphate + CO2 (R00014, EC 1.2.4.1). Catalysed by pyruvate dehydrogenase E1 component subunit alpha: pdhA (G7057_09685); pyruvate dehydrogenase E1 component subunit beta: G7057_09690.
(2) 2-(alpha-Hydroxyethyl)thiamine diphosphate + Enzyme N6-(lipoyl)lysine <=> [Dihydrolipoyllysine-residue acetyltransferase] S-acetyldihydrolipoyllysine + Thiamin diphosphate (R03270, EC 1.2.4.1). Catalysed by pyruvate dehydrogenase E1 component subunit alpha: pdhA; pyruvate dehydrogenase E1 component subunit beta: G7057_09690.
(3) [Dihydrolipoyllysine-residue acetyltransferase] S-acetyldihydrolipoyllysine <=> Acetyl-CoA + Enzyme N6-(dihydrolipoyl)lysine. Acetyl-CoA + Enzyme N6-(dihydrolipoyl)lysine <=> CoA + [Dihydrolipoyllysine-residue acetyltransferase] S-acetyldihydrolipoyllysine (R02569, EC 2.3.1.12). Catalysed by pyruvate dehydrogenase E2 component (dihydrolipoyllysine-residue acetyltransferase): G7057_09695.
- Alternative to steps 1-3: Pyruvate => Acetyl-CoA. Pyruvate + CoA + NAD+ <=> Acetyl-CoA + CO2 + NADH + H+ (R00209, EC 1.2.1.104). Catalysed by pyruvate dehydrogenase E1 component subunit alpha: pdhA; pyruvate dehydrogenase E1 component subunit beta: G7057_09690; dihydrolipoyl dehydrogenase: lpdA (G7057_09700); pyruvate dehydrogenase E2 component (dihydrolipoyllysine-residue acetyltransferase): G7057_09695.
(4) Enzyme N6-(dihydrolipoyl)lysine <=> Enzyme N6-(lipoyl)lysine. Enzyme N6-(dihydrolipoyl)lysine + NAD+ <=> Enzyme N6-(lipoyl)lysine + NADH + H+ (R07618, EC 1.8.1.4). Catalysed by dihydrolipoyl dehydrogenase: lpdA.

## Glycolysis (Embden-Meyerhof pathway), glucose => pyruvate (module M00001, partly present)
(1) alpha-D-Glucose => alpha-D-Glucose 6-phosphate. ATP + alpha-D-Glucose <=> ADP + alpha-D-Glucose 6-phosphate (R01786, EC 2.7.1.2). Catalysed by glucokinase: G7057_10195.
(2) alpha-D-Glucose 6-phosphate <=> D-Fructose 6-phosphate (R13199, EC 5.3.1.9). Catalysed by glucose-6-phosphate isomerase: G7057_00080.
(3) D-Fructose 6-phosphate => D-Fructose 1,6-bisphosphate. ATP + D-Fructose 6-phosphate <=> ADP + D-Fructose 1,6-bisphosphate (R00756, EC 2.7.1.11). Catalysed by 6-phosphofructokinase 1: pfkA (G7057_10355).
(4) D-Fructose 1,6-bisphosphate <=> Glycerone phosphate + D-Glyceraldehyde 3-phosphate. Reaction R01068. No gene is listed for this step.
(5) Glycerone phosphate <=> D-Glyceraldehyde 3-phosphate. Reaction R01015 (G7057_00425), as in step 1 of module M00002.
(6) D-Glyceraldehyde 3-phosphate <=> 3-Phospho-D-glyceroyl phosphate. Reaction R01061 (gap), as in step 2 of module M00002.
(7) 3-Phospho-D-glyceroyl phosphate <=> 3-Phospho-D-glycerate. Reaction R01512 (G7057_00430), as in step 3 of module M00002.
(8) 3-Phospho-D-glycerate <=> 2-Phospho-D-glycerate. Reaction R01518 (G7057_00420), as in step 4 of module M00002.
(9) 2-Phospho-D-glycerate <=> Phosphoenolpyruvate. Reaction R00658 (eno), as in step 5 of module M00002.
(10) Phosphoenolpyruvate => Pyruvate. Reaction R00200 (pyk), as in step 6 of module M00002.

## Further reactions
- D-Fructose 1,6-bisphosphate => D-Fructose 6-phosphate. D-Fructose 1,6-bisphosphate + H2O <=> D-Fructose 6-phosphate + Orthophosphate (R00762, EC 3.1.3.11). Catalysed by fructose-1,6-bisphosphatase III: G7057_00375.
- alpha-D-Glucose <=> beta-D-Glucose (R01602, EC 5.1.3.3). Catalysed by aldose 1-epimerase: G7057_06810.
- beta-D-Glucose => beta-D-Glucose 6-phosphate. ATP + beta-D-Glucose <=> ADP + beta-D-Glucose 6-phosphate (R01600, EC 2.7.1.2). Catalysed by glucokinase: G7057_10195.
- alpha-D-Glucose 6-phosphate <=> beta-D-Glucose 6-phosphate (R02739, EC 5.3.1.9). Catalysed by glucose-6-phosphate isomerase: G7057_00080.
- alpha-D-Glucose 6-phosphate <=> beta-D-Fructose 6-phosphate (R02740, EC 5.3.1.9). Catalysed by glucose-6-phosphate isomerase: G7057_00080.
- (S)-Lactate <=> Pyruvate. (S)-Lactate + NAD+ <=> Pyruvate + NADH + H+ (R00703, EC 1.1.1.27). Catalysed by L-lactate dehydrogenase: G7057_03070.
- Ethanol <=> Acetaldehyde. Ethanol + NAD+ <=> Acetaldehyde + NADH + H+ (R00754, EC 1.1.1.1). Catalysed by acetaldehyde dehydrogenase / alcohol dehydrogenase: adhE (G7057_10110); alcohol dehydrogenase, propanol-preferring: G7057_00280.
- D-Glucose 1-phosphate <=> alpha-D-Glucose 6-phosphate (R00959, EC 5.4.2.2). Catalysed by phosphoglucomutase: G7057_07170.
- D-Glucose => alpha-D-Glucose 6-phosphate. Protein N(pi)-phospho-L-histidine + D-Glucose <=> Protein histidine + alpha-D-Glucose 6-phosphate (R02738, EC 2.7.1.199). Catalysed by sugar PTS system EIIA component: G7057_00620; glucose PTS system EIICB or EIICBA component: G7057_03925; glucose PTS system EIICBA or EIICB component: G7057_03635.
- Salicin => Salicin 6-phosphate. Protein N(pi)-phospho-L-histidine + Salicin <=> Protein histidine + Salicin 6-phosphate (R04394, EC 2.7.1.-). Catalysed by sugar PTS system EIIA component: G7057_00620.
- Salicin 6-phosphate => beta-D-Glucose 6-phosphate. Salicin 6-phosphate + H2O <=> Salicyl alcohol + beta-D-Glucose 6-phosphate (R05134, EC 3.2.1.86). Catalysed by 6-phospho-beta-glucosidase: ascB (G7057_04395), G7057_04590, G7057_09445.
- Arbutin => Arbutin 6-phosphate. Protein N(pi)-phospho-L-histidine + Arbutin <=> Protein histidine + Arbutin 6-phosphate (R05132, EC 2.7.1.-). Catalysed by sugar PTS system EIIA component: G7057_00620.
- Arbutin 6-phosphate => beta-D-Glucose 6-phosphate. Arbutin 6-phosphate + H2O <=> Hydroquinone + beta-D-Glucose 6-phosphate (R05133, EC 3.2.1.86). Catalysed by 6-phospho-beta-glucosidase: ascB, G7057_04590, G7057_09445.

## Modules complete in this genome
- Glycolysis, core module involving three-carbon compounds (M00002)
- Pyruvate oxidation, pyruvate => acetyl-CoA (M00307)
